Clusters of the STRING functional association network
Organism: Neobacillus drentensis

Mixed, incl. Branched-chain amino acid transport protein (AzlD), and Aminotransferase class I and II: GCA_001636415_01067, GCA_001636415_01115, GCA_001636415_01391, GCA_001636415_01392, GCA_001636415_01393, GCA_001636415_03278, GCA_001636415_03371, GCA_001636415_03372, GCA_001636415_03373, GCA_001636415_03374, GCA_001636415_03496, GCA_001636415_03497, GCA_001636415_03498, GCA_001636415_03499, GCA_001636415_03500, GCA_001636415_04978
Mixed, incl. Branched-chain amino acid transport protein (AzlD), and AzlC protein: GCA_001636415_01067, GCA_001636415_01115, GCA_001636415_01391, GCA_001636415_01392, GCA_001636415_01393, GCA_001636415_03278, GCA_001636415_03371, GCA_001636415_03372, GCA_001636415_03373, GCA_001636415_03374, GCA_001636415_04978
Mixed, incl. AzlC protein, and Branched-chain amino acid transport protein (AzlD): GCA_001636415_01067, GCA_001636415_01115, GCA_001636415_01391, GCA_001636415_01392, GCA_001636415_01393
Mixed, incl. Sucrose-6F-phosphate phosphohydrolase, and Aminotransferase class I and II: GCA_001636415_03496, GCA_001636415_03497, GCA_001636415_03498, GCA_001636415_03499, GCA_001636415_03500
Mixed, incl. Helix_turn_helix isocitrate lyase regulation, and This entry represents the C-terminal ligand binding domain of many members of the GntR family. This domain probably binds to a range of effector molecules that regulate the transcription of genes through the action of the N-terminal DNA-binding ...: GCA_001636415_00046, GCA_001636415_00047, GCA_001636415_00059, GCA_001636415_00078, GCA_001636415_00908, GCA_001636415_00967, GCA_001636415_01148, GCA_001636415_01198, GCA_001636415_01199, GCA_001636415_01200, GCA_001636415_01376, GCA_001636415_01377, GCA_001636415_01378, GCA_001636415_01395, GCA_001636415_01435, GCA_001636415_01868, GCA_001636415_02141, GCA_001636415_02154, GCA_001636415_02155, GCA_001636415_02510, GCA_001636415_02511, GCA_001636415_02512, GCA_001636415_02513, GCA_001636415_02514, GCA_001636415_02623, GCA_001636415_02624, GCA_001636415_02625, GCA_001636415_02844, GCA_001636415_03122, GCA_001636415_03135, GCA_001636415_03136, GCA_001636415_03174, GCA_001636415_03175, GCA_001636415_03176, GCA_001636415_03200, GCA_001636415_03201, GCA_001636415_03202, GCA_001636415_03223, GCA_001636415_03293, GCA_001636415_03294, GCA_001636415_03299, GCA_001636415_03300, GCA_001636415_03416, GCA_001636415_03619, GCA_001636415_04708, GCA_001636415_04714, GCA_001636415_04715, GCA_001636415_04716
Mixed, incl. Helix_turn_helix isocitrate lyase regulation, and This entry represents the C-terminal ligand binding domain of many members of the GntR family. This domain probably binds to a range of effector molecules that regulate the transcription of genes through the action of the N-terminal DNA-binding ...: GCA_001636415_00059, GCA_001636415_00078, GCA_001636415_00908, GCA_001636415_00967, GCA_001636415_01148, GCA_001636415_01376, GCA_001636415_01377, GCA_001636415_01378, GCA_001636415_01395, GCA_001636415_01435, GCA_001636415_01868, GCA_001636415_02141, GCA_001636415_02154, GCA_001636415_02155, GCA_001636415_02510, GCA_001636415_02511, GCA_001636415_02512, GCA_001636415_02513, GCA_001636415_02514, GCA_001636415_02844, GCA_001636415_03122, GCA_001636415_03135, GCA_001636415_03136, GCA_001636415_03174, GCA_001636415_03175, GCA_001636415_03176, GCA_001636415_03200, GCA_001636415_03201, GCA_001636415_03202, GCA_001636415_03223, GCA_001636415_03299, GCA_001636415_03300, GCA_001636415_03416, GCA_001636415_03619, GCA_001636415_04714, GCA_001636415_04715, GCA_001636415_04716
Helix_turn_helix isocitrate lyase regulation, and This entry represents the C-terminal ligand binding domain of many members of the GntR family. This domain probably binds to a range of effector molecules that regulate the transcription of genes through the action of the N-terminal DNA-binding ...: GCA_001636415_00059, GCA_001636415_00078, GCA_001636415_00908, GCA_001636415_00967, GCA_001636415_01148, GCA_001636415_01435, GCA_001636415_01868, GCA_001636415_02141, GCA_001636415_02154, GCA_001636415_02155, GCA_001636415_02844, GCA_001636415_03122, GCA_001636415_03135, GCA_001636415_03136, GCA_001636415_03223, GCA_001636415_03299, GCA_001636415_03300, GCA_001636415_03416, GCA_001636415_03619, GCA_001636415_04714, GCA_001636415_04715, GCA_001636415_04716
Helix_turn_helix isocitrate lyase regulation, and Atrazine degradation: GCA_001636415_00078, GCA_001636415_00908, GCA_001636415_01148, GCA_001636415_01435, GCA_001636415_02844, GCA_001636415_03223, GCA_001636415_03299, GCA_001636415_03300, GCA_001636415_03619, GCA_001636415_04714, GCA_001636415_04715, GCA_001636415_04716
Helix_turn_helix isocitrate lyase regulation: GCA_001636415_00078, GCA_001636415_00908, GCA_001636415_01148, GCA_001636415_02844, GCA_001636415_03223, GCA_001636415_03619
Mixed, incl. Atrazine degradation, and Glutathione metabolic process: GCA_001636415_03299, GCA_001636415_03300, GCA_001636415_04714, GCA_001636415_04715, GCA_001636415_04716
This entry represents the C-terminal ligand binding domain of many members of the GntR family. This domain probably binds to a range of effector molecules that regulate the transcription of genes through the action of the N-terminal DNA-binding ...: GCA_001636415_00059, GCA_001636415_01868, GCA_001636415_02141, GCA_001636415_03122, GCA_001636415_03416
Dioxin degradation, and Phenazine biosynthesis: GCA_001636415_00968, GCA_001636415_00970, GCA_001636415_00971, GCA_001636415_00972, GCA_001636415_00973
Mixed, incl. Tripartite ATP-independent periplasmic transporter, DctM component, and Bacterial extracellular solute-binding protein, family 7: GCA_001636415_01376, GCA_001636415_01377, GCA_001636415_01378, GCA_001636415_01395, GCA_001636415_02510, GCA_001636415_02511, GCA_001636415_02512, GCA_001636415_02513, GCA_001636415_02514, GCA_001636415_03174, GCA_001636415_03175, GCA_001636415_03176, GCA_001636415_03200, GCA_001636415_03201, GCA_001636415_03202
Bacterial extracellular solute-binding protein, family 7, and Tripartite ATP-independent periplasmic transporters, DctQ component: GCA_001636415_03174, GCA_001636415_03175, GCA_001636415_03176, GCA_001636415_03200, GCA_001636415_03201, GCA_001636415_03202
Mixed, incl. PAS domain, and cheY-homologous receiver domain: GCA_001636415_02510, GCA_001636415_02511, GCA_001636415_02512, GCA_001636415_02513, GCA_001636415_02514
Small Multidrug Resistance protein, and Bacterial-like globin: GCA_001636415_01198, GCA_001636415_01199, GCA_001636415_01200, GCA_001636415_02623, GCA_001636415_02624, GCA_001636415_02625
Mixed, incl. Cell death, and SCO1/SenC: GCA_001636415_00170, GCA_001636415_01245, GCA_001636415_02913, GCA_001636415_03145, GCA_001636415_03146, GCA_001636415_03147, GCA_001636415_03484, GCA_001636415_03502, GCA_001636415_03505, GCA_001636415_03506, GCA_001636415_03555, GCA_001636415_03556, GCA_001636415_03557, GCA_001636415_03698, GCA_001636415_03699, GCA_001636415_03758, GCA_001636415_03759, GCA_001636415_03760, GCA_001636415_04481, GCA_001636415_05120
Mostly uncharacterized, incl. Alkaloid catabolic process, and WD40-like Beta Propeller Repeat: GCA_001636415_00170, GCA_001636415_01245, GCA_001636415_02913, GCA_001636415_03145, GCA_001636415_03146, GCA_001636415_03147, GCA_001636415_03484, GCA_001636415_03502, GCA_001636415_03505, GCA_001636415_03506, GCA_001636415_04481, GCA_001636415_05120
Mixed, incl. Uncharacterized protein conserved in bacteria (DUF2062), and Cellular modified amino acid catabolic process: GCA_001636415_01245, GCA_001636415_03145, GCA_001636415_03146, GCA_001636415_03147, GCA_001636415_03502, GCA_001636415_03505, GCA_001636415_03506
Mixed, incl. Alkaloid catabolic process, and WD40-like Beta Propeller Repeat: GCA_001636415_00170, GCA_001636415_02913, GCA_001636415_03484, GCA_001636415_04481, GCA_001636415_05120
Cell death, and SCO1/SenC: GCA_001636415_03555, GCA_001636415_03556, GCA_001636415_03557, GCA_001636415_03758, GCA_001636415_03759, GCA_001636415_03760
Mixed, incl. Nitronate monooxygenase activity, and Intramolecular oxidoreductase activity, transposing C=C bonds: GCA_001636415_01932, GCA_001636415_01933, GCA_001636415_02226, GCA_001636415_02227, GCA_001636415_02230, GCA_001636415_02231, GCA_001636415_02611, GCA_001636415_02612, GCA_001636415_02713, GCA_001636415_02714, GCA_001636415_02715, GCA_001636415_02717, GCA_001636415_02718, GCA_001636415_02719, GCA_001636415_02966, GCA_001636415_03390, GCA_001636415_03520, GCA_001636415_03717
Nitronate monooxygenase activity, and Intramolecular oxidoreductase activity, transposing C=C bonds: GCA_001636415_01932, GCA_001636415_01933, GCA_001636415_02226, GCA_001636415_02227, GCA_001636415_02230, GCA_001636415_02231, GCA_001636415_02611, GCA_001636415_02966, GCA_001636415_03390, GCA_001636415_03520, GCA_001636415_03717
Nitronate monooxygenase activity: GCA_001636415_02611, GCA_001636415_02966, GCA_001636415_03390, GCA_001636415_03520, GCA_001636415_03717
Mostly uncharacterized, incl. Nitronate monooxygenase: GCA_001636415_02713, GCA_001636415_02714, GCA_001636415_02715, GCA_001636415_02717, GCA_001636415_02718, GCA_001636415_02719
Dioxin degradation, and Tautomerase enzyme: GCA_001636415_03442, GCA_001636415_03443, GCA_001636415_03444, GCA_001636415_03445, GCA_001636415_03446, GCA_001636415_03447, GCA_001636415_03448
Transposase activity, and DNA integration: GCA_001636415_00004, GCA_001636415_00088, GCA_001636415_00089, GCA_001636415_00090, GCA_001636415_00098, GCA_001636415_00204, GCA_001636415_00600, GCA_001636415_01123, GCA_001636415_01197, GCA_001636415_01704, GCA_001636415_01705, GCA_001636415_02071, GCA_001636415_02341, GCA_001636415_02641, GCA_001636415_02780, GCA_001636415_02807, GCA_001636415_02808, GCA_001636415_02813, GCA_001636415_03259, GCA_001636415_03365, GCA_001636415_03406, GCA_001636415_03868, GCA_001636415_03869, GCA_001636415_03870, GCA_001636415_03871, GCA_001636415_04000, GCA_001636415_04153, GCA_001636415_04188, GCA_001636415_04189, GCA_001636415_04190, GCA_001636415_04273, GCA_001636415_04274, GCA_001636415_04342, GCA_001636415_04344, GCA_001636415_04345, GCA_001636415_04346, GCA_001636415_04536, GCA_001636415_04582, GCA_001636415_05078, GCA_001636415_05101
Transposase activity, and DNA integration: GCA_001636415_00004, GCA_001636415_00088, GCA_001636415_00089, GCA_001636415_00090, GCA_001636415_00204, GCA_001636415_00600, GCA_001636415_01123, GCA_001636415_02071, GCA_001636415_02341, GCA_001636415_02641, GCA_001636415_02780, GCA_001636415_02807, GCA_001636415_02808, GCA_001636415_02813, GCA_001636415_03365, GCA_001636415_03868, GCA_001636415_03869, GCA_001636415_03870, GCA_001636415_03871, GCA_001636415_04000, GCA_001636415_04153, GCA_001636415_04188, GCA_001636415_04189, GCA_001636415_04190, GCA_001636415_04273, GCA_001636415_04274, GCA_001636415_04342, GCA_001636415_04344, GCA_001636415_04345, GCA_001636415_04346, GCA_001636415_04536, GCA_001636415_04582, GCA_001636415_05078, GCA_001636415_05101
Transposase activity, and HTH-like domain: GCA_001636415_00004, GCA_001636415_00088, GCA_001636415_00089, GCA_001636415_00090, GCA_001636415_00204, GCA_001636415_00600, GCA_001636415_01123, GCA_001636415_02071, GCA_001636415_02341, GCA_001636415_02641, GCA_001636415_02807, GCA_001636415_02808, GCA_001636415_02813, GCA_001636415_03365, GCA_001636415_04000, GCA_001636415_04153, GCA_001636415_04188, GCA_001636415_04273, GCA_001636415_04274, GCA_001636415_04342, GCA_001636415_04344, GCA_001636415_04345, GCA_001636415_04346, GCA_001636415_04536, GCA_001636415_04582, GCA_001636415_05078, GCA_001636415_05101
Transposase activity: GCA_001636415_00004, GCA_001636415_00204, GCA_001636415_00600, GCA_001636415_01123, GCA_001636415_02071, GCA_001636415_02341, GCA_001636415_02641, GCA_001636415_02807, GCA_001636415_02808, GCA_001636415_02813, GCA_001636415_03365, GCA_001636415_04000, GCA_001636415_04153, GCA_001636415_04536, GCA_001636415_04582, GCA_001636415_05078, GCA_001636415_05101
DDE transposase sub-family, and DEDD transposase family: GCA_001636415_00204, GCA_001636415_00600, GCA_001636415_02813, GCA_001636415_03365, GCA_001636415_04536, GCA_001636415_05101
DEDD transposase family, and Helix-hairpin-helix DNA-binding motif class 1: GCA_001636415_01123, GCA_001636415_02071, GCA_001636415_02807, GCA_001636415_02808, GCA_001636415_04153, GCA_001636415_04582
Transposition, and DNA integration: GCA_001636415_00088, GCA_001636415_00089, GCA_001636415_00090, GCA_001636415_04188, GCA_001636415_04273, GCA_001636415_04274
Mixed, incl. DDE transposase sub-family, and Chromatin remodeling: GCA_001636415_00098, GCA_001636415_01197, GCA_001636415_01704, GCA_001636415_01705, GCA_001636415_03259, GCA_001636415_03406
Mixed, incl. Carotenoid biosynthesis, and Regulation of growth: GCA_001636415_00137, GCA_001636415_00138, GCA_001636415_00139, GCA_001636415_00159, GCA_001636415_00160, GCA_001636415_00161, GCA_001636415_00632, GCA_001636415_00633, GCA_001636415_00808, GCA_001636415_01335, GCA_001636415_01838, GCA_001636415_01839, GCA_001636415_02547, GCA_001636415_02766, GCA_001636415_03246, GCA_001636415_03251, GCA_001636415_03252, GCA_001636415_03253, GCA_001636415_03272, GCA_001636415_03286, GCA_001636415_03344, GCA_001636415_03345, GCA_001636415_03571, GCA_001636415_03572, GCA_001636415_03573, GCA_001636415_03574, GCA_001636415_04667, GCA_001636415_04668, GCA_001636415_04669, GCA_001636415_04777, GCA_001636415_04979, GCA_001636415_05158, GCA_001636415_05181
Mixed, incl. Carotenoid biosynthesis, and Protein of unknown function DUF262: GCA_001636415_00808, GCA_001636415_01335, GCA_001636415_01838, GCA_001636415_01839, GCA_001636415_02547, GCA_001636415_02766, GCA_001636415_03246, GCA_001636415_03272, GCA_001636415_03286, GCA_001636415_03571, GCA_001636415_03572, GCA_001636415_03573, GCA_001636415_03574, GCA_001636415_04777, GCA_001636415_04979, GCA_001636415_05158, GCA_001636415_05181
Carotenoid biosynthesis, and Protein of unknown function DUF262: GCA_001636415_00808, GCA_001636415_01335, GCA_001636415_02547, GCA_001636415_02766, GCA_001636415_03246, GCA_001636415_03272, GCA_001636415_03286, GCA_001636415_04777, GCA_001636415_04979, GCA_001636415_05158, GCA_001636415_05181
DDE transposase sub-family, and Carotenoid biosynthesis: GCA_001636415_02547, GCA_001636415_03286, GCA_001636415_04777, GCA_001636415_04979, GCA_001636415_05158, GCA_001636415_05181
Mixed, incl. Regulation of growth, and ABC1 atypical kinase-like domain: GCA_001636415_00137, GCA_001636415_00138, GCA_001636415_00139, GCA_001636415_00632, GCA_001636415_00633, GCA_001636415_03251, GCA_001636415_03252, GCA_001636415_03253, GCA_001636415_03344, GCA_001636415_03345, GCA_001636415_04667, GCA_001636415_04668, GCA_001636415_04669
Mixed, incl. Regulation of growth, and Carbon fixation pathways in prokaryotes: GCA_001636415_00137, GCA_001636415_00138, GCA_001636415_00139, GCA_001636415_00632, GCA_001636415_00633, GCA_001636415_03345, GCA_001636415_04668
